One subsystem of EMBL GEMs Helicobacter jaachi MIT 09 6949, a genome-scale metabolic model of Helicobacter jaachi MIT 09 6949: 6 reactions and 3 genes.
The model file names no subsystems; reactions are grouped by the subsystem or pathway that their identifiers have in BiGG, VMH, KEGG or MetaCyc, so a group may be only a fragment of its pathway.

1. Acetate kinase, EC 2.7.2.15
   Acetate + ATP <-> Acetyl phosphate + ADP  (cytosol)

2. Phosphotransacetylase, EC 2.3.1.8
   Acetyl-CoA + Phosphate <-> Acetyl phosphate + CoA  (cytosol)
   Genes: WP_034352830.1

3. Aldose reductase (acetol)
   Acetol + H+ + NADPH -> (S)-Propane-1,2-diol + NADP+  (cytosol)

4. (S)-Malate:(acceptor) oxidoreductase, EC 1.1.5.4
   FAD + L-Malate -> FADH2 + Oxaloacetate  (cytosol)
   Genes: WP_034353628.1

5. Oxaloacetate decarboxylase, EC 4.1.1.3
   H+ + Oxaloacetate -> CO2 + Pyruvate  (cytosol)
   Genes: WP_034353662.1

6. Succinyl-CoA:acetate CoA transferase, EC 2.8.3.18
   Acetate + Succinyl-CoA <-> Acetyl-CoA + Succinate  (cytosol)

Genes: WP_034353628.1, WP_034353662.1, WP_034352830.1

Subsystem: Pyruvate metabolism